Histidine metabolism in Selenomonas flueggei ATCC 43531
Subsystem of AGORA2 Selenomonas flueggei ATCC 43531, a genome-scale metabolic model of Selenomonas flueggei ATCC 43531, version 2.01. It holds 11 reactions and 12 genes.

1. ATP phosphoribosyltransferase, EC 2.4.2.17
   ATP + 5-Phospho-alpha-D-ribose 1-diphosphate → Diphosphate + 1-(5-Phosphoribosyl)-ATP  (cytosol)
   Genes: HMPREF0908_RS00605 or (unknown gene and HMPREF0908_RS00590)

2. phosphoribosyl-ATP pyrophosphatase, EC 3.6.1.31
   H2O + 1-(5-Phosphoribosyl)-ATP → H+ + Diphosphate + 1-(5-Phosphoribosyl)-AMP  (cytosol)
   Genes: HMPREF0908_RS00640 and HMPREF0908_RS00640

3. phosphoribosyl-AMP cyclohydrolase, EC 3.5.4.19
   H2O + 1-(5-Phosphoribosyl)-AMP → 1-(5-Phosphoribosyl)-5-[(5-phosphoribosylamino)methylideneamino]imidazole-4-carboxamide  (cytosol)
   Genes: HMPREF0908_RS00640 and HMPREF0908_RS00640

4. 1-(5-phosphoribosyl)-5-[(5-phosphoribosylamino)methylideneamino)imidazole-4-carboxamide isomerase, EC 5.3.1.16
   1-(5-Phosphoribosyl)-5-[(5-phosphoribosylamino)methylideneamino]imidazole-4-carboxamide ⇌ 5-[(5-phospho-1-deoxyribulos-1-ylamino)methylideneamino]-1-(5-phosphoribosyl)imidazole-4-carboxamide  (cytosol)
   Genes: HMPREF0908_RS00630

5. Imidazole-glycerol-3-phosphate synthase, EC 2.4.2.-
   L-glutamine + 5-[(5-phospho-1-deoxyribulos-1-ylamino)methylideneamino]-1-(5-phosphoribosyl)imidazole-4-carboxamide → 5-Amino-1-(5-Phospho-D-ribosyl)imidazole-4-carboxamide + D-erythro-1-(Imidazol-4-yl)glycerol 3-phosphate + L-glutamate + H+  (cytosol)
   Genes: HMPREF0908_RS00635 and HMPREF0908_RS00625

6. imidazoleglycerol-phosphate dehydratase, EC 4.2.1.19
   D-erythro-1-(Imidazol-4-yl)glycerol 3-phosphate → H2O + 3-(Imidazol-4-yl)-2-oxopropyl phosphate  (cytosol)
   Genes: HMPREF0908_RS00620

7. Histidinol-phosphate aminotransferase (EC 2.6.1.9)
   2-Oxoglutarate + L-Histidinol phosphate ⇌ L-glutamate + 3-(Imidazol-4-yl)-2-oxopropyl phosphate  (cytosol)
   Genes: unknown gene and HMPREF0908_RS00615

8. histidinol-phosphatase, EC 3.1.3.15
   H2O + L-Histidinol phosphate → L-Histidinol + phosphate  (cytosol)
   Genes: HMPREF0908_RS04240 or HMPREF0908_RS08510

9. L-histidinol:NAD+ oxidoreductase
   L-Histidinol + NAD+ ⇌ H+ + L-Histidinal + NADH  (cytosol)
   Genes: HMPREF0908_RS00610

10. L-histidinal:NAD+ oxidoreductase
   H2O + L-Histidinal + NAD+ → 2 H+ + L-histidine + NADH  (cytosol)
   Genes: HMPREF0908_RS00610

11. Imidazole Acetaldeyde Dehydrogenase, EC 1.2.1.3
   H2O + imidazole-4-acetaldehyde + NAD+ → 2 H+ + imidazol-4-ylacetate + NADH  (cytosol)
   Genes: HMPREF0908_RS06175